TCA / organic transformation > other organic acid transformations > misc;secondary metabolism > N misc > betaine;amino acid metabolism > synthesis > central amino acid metabolism > GABA > SSADH
Chlamydomonas reinhardtii, MapMan bin assignment (MapMan 3, JGI v5.5)

Parent bin: TCA / organic transformation > other organic acid transformations > misc;secondary metabolism > N misc > betaine;amino acid metabolism > synthesis > central amino acid metabolism > GABA

Genes assigned to this bin (1):
- CHLRE_08g381702v5 (uncharacterized protein)
